Pathway: Nicotine addiction - Nyctereutes procyonoides (raccoon dog)
KEGG pathway npo05033
Organism: Nyctereutes procyonoides (raccoon dog) (Eukaryotes > Animals > Mammals > Carnivora)
Projected from a reference pathway through KEGG orthologs, so not all of it need apply to this organism.
Class: Human Diseases > Substance dependence

Nicotine is one of the main psychoactive ingredients in tobacco that contributes to the harmful tobacco smoking habit. A common feature of addictive drugs, including nicotine, is that they increase dopamine (DA) release in the nucleus accumbens (NAc). The principal dopaminergic projections to NAc arise from neurons in the ventral tegmental area (VTA). In the VTA, alpha6- and alpha4beta2-containing nAChRs (alpha6*-AChRs and alpha4beta2*-AChRs, respectively) are located on GABAergic terminals and provide inhibitory inputs onto DAergic neuons, while alpha7*-nAChRs are located on glutamatergic terminals and activation of these receptors enhances glutamate release and increases excitability of DAergic neurons. Nicotine acts as an agonist to activate and desensitize these nicotinic acetylcholine receptors (nAChRs). After a short exposure to nicotine, alpha6*- and alpha4beta2*- nAChRs on GABAergic afferents are desensitized, decreasing GABA release and decreasing local inhibition of DA neurons. But the alpha7*-nAChRs on glutamatergic afferents remain active and enhance glutamate excitation of the DA neurons, leading to increased DA release in the NAc -and so facilitate the reinforcing effects of nicotine.

Interactions and regulation (reference wiring, genes placed by orthology)
- Key: -> activation, -| inhibition, => induced expression, =| repressed expression, --- binding, -+- dissociation, ..> indirect effect, -/- lost interaction, ... state change.
- Acetylcholine -> CHRNA6
- Nicotine --- CHRNA6
- 4-Aminobutanoate -> GABRA1 group (GABRA1, GABRA6, GABRA5, GABRA3, GABRA4, GABRA2, GABRB2, GABRB3, GABRB1, GABRG2, GABRG3, GABRG1, GABRD, GABRE, GABRQ, GABRP, GABRR3, GABRR1, GABRR2)
- Acetylcholine -> CHRNA4/CHRNB2
- Nicotine --- CHRNA4/CHRNB2
- Acetylcholine -> 129510377 [CHRNA7]
- Nicotine -> 129510377 [CHRNA7]
- L-Glutamate -> GRIN1 group (GRIN1, GRIN2A, GRIN2B, GRIN2C, GRIN2D, GRIN3A, GRIN3B); GRIA1 group (GRIA1, GRIA2, GRIA3, GRIA4)

Genes
- CACNA1A (129522364): voltage-dependent P/Q-type calcium channel subunit alpha-1A isoform X1 [K04344]
- CHRNA4 (129496290): neuronal acetylcholine receptor subunit alpha-4 [K04806]
- CHRNA6 (129516013): neuronal acetylcholine receptor subunit alpha-6 isoform X1 [K04808]
- 129510377: nicotinic acetylcholine receptor alpha-7 [K04809]
- CHRNB2 (129509121): neuronal acetylcholine receptor subunit beta-2 [K04813]
- CACNA1B (129515558): voltage-dependent N-type calcium channel subunit alpha-1B [K04849]
- GABRA1 (129509634): gamma-aminobutyric acid receptor subunit alpha-1 [K05175]
- GABRA6 (129509772): gamma-aminobutyric acid receptor subunit alpha-6 [K05175]
- GABRA5 (129510385): gamma-aminobutyric acid receptor subunit alpha-5 [K05175]
- GABRA3 (129518493): gamma-aminobutyric acid receptor subunit alpha-3 isoform X1 [K05175]
- GABRA4 (129518942): gamma-aminobutyric acid receptor subunit alpha-4 isoform X1 [K05175]
- GABRA2 (129519943): gamma-aminobutyric acid receptor subunit alpha-2 isoform X1 [K05175]
- GABRB2 (129509631): gamma-aminobutyric acid receptor subunit beta-2 [K05181]
- GABRB3 (129510508): gamma-aminobutyric acid receptor subunit beta-3 isoform X1 [K05181]
- GABRB1 (129520639): gamma-aminobutyric acid receptor subunit beta-1 isoform X1 [K05181]
- GABRD (129497728): gamma-aminobutyric acid receptor subunit delta [K05184]
- GABRE (129518490): gamma-aminobutyric acid receptor subunit epsilon [K05185]
- GABRG2 (129509332): gamma-aminobutyric acid receptor subunit gamma-2 isoform X1 [K05186]
- GABRG3 (129510567): gamma-aminobutyric acid receptor subunit gamma-3 [K05186]
- GABRG1 (129519006): gamma-aminobutyric acid receptor subunit gamma-1 [K05186]
- GABRP (129509744): gamma-aminobutyric acid receptor subunit pi isoform X1 [K05189]
- GABRR3 (129503736): LOW QUALITY PROTEIN: gamma-aminobutyric acid receptor subunit rho-3 [K05190]
- GABRR1 (129512346): gamma-aminobutyric acid receptor subunit rho-1 [K05190]
- GABRR2 (129512927): gamma-aminobutyric acid receptor subunit rho-2 [K05190]
- GABRQ (129518135): gamma-aminobutyric acid receptor subunit theta [K05192]
- GRIA1 (129509702): glutamate receptor 1 isoform X1 [K05197]
- GRIA2 (129516741): glutamate receptor 2 isoform X1 [K05198]
- GRIA3 (129518361): glutamate receptor 3 isoform X1 [K05199]
- GRIA4 (129497696): glutamate receptor 4 isoform X1 [K05200]
- GRIN1 (129505656): glutamate receptor ionotropic, NMDA 1 isoform X1 [K05208]
- GRIN2A (129520006): glutamate receptor ionotropic, NMDA 2A isoform X1 [K05209]
- GRIN2B (129517144): glutamate receptor ionotropic, NMDA 2B [K05210]
- GRIN2C (129511343): glutamate receptor ionotropic, NMDA 2C [K05211]
- GRIN2D (129500619): LOW QUALITY PROTEIN: glutamate receptor ionotropic, NMDA 2D [K05212]
- GRIN3A (129495048): glutamate receptor ionotropic, NMDA 3A [K05213]
- GRIN3B (129522251): LOW QUALITY PROTEIN: glutamate receptor ionotropic, NMDA 3B [K05214]
- SLC17A7 (129499656): vesicular glutamate transporter 1 [K12302]
- SLC17A6 (129505037): vesicular glutamate transporter 2 [K12302]
- SLC17A8 (129516867): vesicular glutamate transporter 3 [K12302]
- SLC32A1 (129497302): vesicular inhibitory amino acid transporter [K15015]
